Nitrazepam Action Pathway (SMP0126164)

Organism: Homo sapiens
Category: Drug Action

Description:
Nitrazepam is a long-acting benzodiazepine under the brand name Mogadon with intermediate onset commonly used to treat panic disorders, severe anxiety, insomnia, and seizures. Used to treat short-term sleeping problems (insomnia), such as difficulty falling asleep, frequent awakenings during the night, and early-morning awakening. Nitrazepam is a type of benzodiazepine drug. It is a powerful hypnotic drug which possesses strong sedative, anxiolytic, amnestic, anticonvulsant, and skeletal muscle relaxant properties. Nitrazepam shortens the time required to fall asleep and lengthens the duration of sleep. It is also useful for the management of myoclonic seizures. This drug affects central benzodiazepine receptors, which are associated with inhibitory GABA (gamma amino butyric acid)receptors, leading to enhanced GABA binding activity. GABA is a major neurotransmitter in the brain, which causes somnolence, relaxation of muscles, a decrease in anxiety and general central nervous system depression. Some side effects of nitrazepam may include dizziness, drowsiness, fatigue, and unsteadiness.

Reactions among these elements:
1. Adenosine triphosphate => cAMP + Pyrophosphate; catalysed by Adenylate cyclase type 1 (ADCY1), Adenylyl cyclase complex (ADCY1, ADCY2, ADCY3, ADCY5, ADCY6, ADCY7, ADCY8, ADCY9, ADCY4)
2. Adenosine triphosphate => cAMP + 2 Phosphate; catalysed by Adenylate cyclase type 1 (ADCY1)
3. L-Glutamic acid <=> γ-Aminobutyric acid + Carbon dioxide; catalysed by Glutamate decarboxylase 1 (GAD1)

Proteins:
Gamma-aminobutyric acid receptor subunit beta-2 (GABRB2, P47870); Gamma-aminobutyric acid receptor subunit gamma-2 (GABRG2, P18507); Gamma-aminobutyric acid receptor subunit alpha-1 (GABRA1, P14867); Adenylate cyclase type 1 (ADCY1, Q08828); Vesicular inhibitory amino acid transporter (SLC32A1, Q9H598); Voltage-dependent P/Q-type calcium channel subunit alpha-1A (CACNA1A, O00555); Glutamate decarboxylase 1 (GAD1, Q99259)

Genes in the diagram:
GABBR2

Compounds and other labels in the diagram:
Adenosine triphosphate; Calcium; Carbon dioxide; Chloride ion; L-Glutamic acid; Magnesium; Nitrazepam; Pyridoxal 5'-phosphate; Pyrophosphate; γ-Aminobutyric acid

References:
PMID 29126136, PMID 6135616, PMID 10877119, PMID 2465923, PMID 15489334, PMID 2847710, PMID 25124326, PMID 27789573, PMID 8264558, PMID 11328646, PMID 16924025, PMID 20485450, PMID 8088791, PMID 1549570, PMID 1683462, PMID 24482543